Menaquinone biosynthesis in Kingella potus

Class: Quinol/quinone metabolism. Proteins placed by automatic annotation (unreviewed entries).

Sub-pathway: menaquinol from 1,4-dihydroxy-2-naphthoate
Step 2 of 2: demethylmenaquinone methyltransferase (EC 2.1.1.163); 2-methoxy-6-polyprenyl-1,4-benzoquinol methylase (EC 2.1.1.201). Genes: ubiE (NCTC13336_01637, A0A377R1X8)
  a 2-demethylmenaquinol + S-adenosyl-L-methionine = a menaquinol + S-adenosyl-L-homocysteine + H(+) [RHEA:42640]
  a 2-methoxy-6-(all-trans-polyprenyl)benzene-1,4-diol + S-adenosyl-L-methionine = a 5-methoxy-2-methyl-3-(all-trans-polyprenyl)benzene-1,4-diol + S-adenosyl-L-homocysteine + H(+) [RHEA:28286]
